# Fatty acid elongation - Drosophila simulans
KEGG pathway dsi00062
Organism: Drosophila simulans (Eukaryotes > Animals > Insects > Diptera)
Genes are placed on KEGG's reference pathway by orthology. The organism may not use every step.
Class: Metabolism > Lipid metabolism

[Fatty acid elongation in mitochondria (module M00085, complete in this genome)]
Step 1: Acyl-CoA + Acetyl-CoA => 3-Oxoacyl-CoA. Acyl-CoA + Acetyl-CoA <=> CoA + 3-Oxoacyl-CoA (R00391, EC 2.3.1.16). Catalysed by acetyl-CoA acyltransferase 2: Dsim_GD23636 (Dsimw501_GD23636); acetyl-CoA acyltransferase: Dsim_GD25003 (Dsimw501_GD25003).
Step 2: 3-Oxoacyl-CoA <=> (3S)-3-Hydroxyacyl-CoA. (3S)-3-Hydroxyacyl-CoA + NAD+ <=> 3-Oxoacyl-CoA + NADH + H+ (R01778, EC 1.1.1.211). Catalysed by enoyl-CoA hydratase / long-chain 3-hydroxyacyl-CoA dehydrogenase: Dsim_GD22351 (Dsimw501_GD22351).
Step 3: (3S)-3-Hydroxyacyl-CoA <=> trans-2,3-Dehydroacyl-CoA. (3S)-3-Hydroxyacyl-CoA <=> trans-2,3-Dehydroacyl-CoA + H2O (R02685, EC 4.2.1.17). Catalysed by enoyl-CoA hydratase: Dsim_GD25738 (Dsimw501_GD25738); enoyl-CoA hydratase / long-chain 3-hydroxyacyl-CoA dehydrogenase: Dsim_GD22351.
Step 4: trans-2,3-Dehydroacyl-CoA => Acyl-CoA. Acyl-CoA + NADP+ <=> trans-2,3-Dehydroacyl-CoA + NADPH + H+ (R07162, EC 1.3.1.38). Catalysed by mitochondrial enoyl-[acyl-carrier protein] reductase / trans-2-enoyl-CoA reductase: Dsim_GD25735 (Dsimw501_GD25735).
Step 5: From the substrate of step 1: Butanoyl-CoA + Acetyl-CoA => 3-Oxohexanoyl-CoA. Acetyl-CoA + Butanoyl-CoA <=> CoA + 3-Oxohexanoyl-CoA (R01177, EC 2.3.1.16). Catalysed by acetyl-CoA acyltransferase 2: Dsim_GD23636; acetyl-CoA acyltransferase: Dsim_GD25003.
Step 6: 3-Oxohexanoyl-CoA <=> (S)-Hydroxyhexanoyl-CoA. (S)-Hydroxyhexanoyl-CoA + NAD+ <=> 3-Oxohexanoyl-CoA + NADH + H+ (R04748, EC 1.1.1.211). Catalysed by enoyl-CoA hydratase / long-chain 3-hydroxyacyl-CoA dehydrogenase: Dsim_GD22351.
Step 7: (S)-Hydroxyhexanoyl-CoA <=> trans-Hex-2-enoyl-CoA. (S)-Hydroxyhexanoyl-CoA <=> trans-Hex-2-enoyl-CoA + H2O (R04749, EC 4.2.1.17). Catalysed by enoyl-CoA hydratase: Dsim_GD25738; enoyl-CoA hydratase / long-chain 3-hydroxyacyl-CoA dehydrogenase: Dsim_GD22351.
Step 8: trans-Hex-2-enoyl-CoA => Hexanoyl-CoA. trans-Hex-2-enoyl-CoA + NADPH + H+ <=> Hexanoyl-CoA + NADP+ (R06985, EC 1.3.1.38). Catalysed by mitochondrial enoyl-[acyl-carrier protein] reductase / trans-2-enoyl-CoA reductase: Dsim_GD25735.
Step 9: Hexanoyl-CoA + Acetyl-CoA => 3-Oxooctanoyl-CoA. Hexanoyl-CoA + Acetyl-CoA <=> CoA + 3-Oxooctanoyl-CoA (R04747, EC 2.3.1.16). Catalysed by acetyl-CoA acyltransferase 2: Dsim_GD23636; acetyl-CoA acyltransferase: Dsim_GD25003.
Step 10: 3-Oxooctanoyl-CoA <=> (S)-3-Hydroxyoctanoyl-CoA. (S)-3-Hydroxyoctanoyl-CoA + NAD+ <=> 3-Oxooctanoyl-CoA + NADH + H+ (R04745, EC 1.1.1.211). Catalysed by enoyl-CoA hydratase / long-chain 3-hydroxyacyl-CoA dehydrogenase: Dsim_GD22351.
Step 11: (S)-3-Hydroxyoctanoyl-CoA <=> trans-Oct-2-enoyl-CoA. (S)-3-Hydroxyoctanoyl-CoA <=> trans-Oct-2-enoyl-CoA + H2O (R04746, EC 4.2.1.17). Catalysed by enoyl-CoA hydratase: Dsim_GD25738; enoyl-CoA hydratase / long-chain 3-hydroxyacyl-CoA dehydrogenase: Dsim_GD22351.
Step 12: trans-Oct-2-enoyl-CoA => Octanoyl-CoA. Octanoyl-CoA + NADP+ <=> trans-Oct-2-enoyl-CoA + NADPH + H+ (R03776, EC 1.3.1.38). Catalysed by mitochondrial enoyl-[acyl-carrier protein] reductase / trans-2-enoyl-CoA reductase: Dsim_GD25735.
Step 13: Octanoyl-CoA + Acetyl-CoA => 3-Oxodecanoyl-CoA. Octanoyl-CoA + Acetyl-CoA <=> CoA + 3-Oxodecanoyl-CoA (R03778, EC 2.3.1.16). Catalysed by acetyl-CoA acyltransferase 2: Dsim_GD23636; acetyl-CoA acyltransferase: Dsim_GD25003.
Step 14: 3-Oxodecanoyl-CoA <=> (S)-Hydroxydecanoyl-CoA. (S)-Hydroxydecanoyl-CoA + NAD+ <=> 3-Oxodecanoyl-CoA + NADH + H+ (R04743, EC 1.1.1.211). Catalysed by enoyl-CoA hydratase / long-chain 3-hydroxyacyl-CoA dehydrogenase: Dsim_GD22351.
Step 15: (S)-Hydroxydecanoyl-CoA <=> trans-Dec-2-enoyl-CoA. (S)-Hydroxydecanoyl-CoA <=> trans-Dec-2-enoyl-CoA + H2O (R04744, EC 4.2.1.17). Catalysed by enoyl-CoA hydratase: Dsim_GD25738; enoyl-CoA hydratase / long-chain 3-hydroxyacyl-CoA dehydrogenase: Dsim_GD22351.
Step 16: trans-Dec-2-enoyl-CoA => Decanoyl-CoA. Decanoyl-CoA + NADP+ <=> trans-Dec-2-enoyl-CoA + NADPH + H+ (R04753, EC 1.3.1.38). Catalysed by mitochondrial enoyl-[acyl-carrier protein] reductase / trans-2-enoyl-CoA reductase: Dsim_GD25735.
Step 17: Decanoyl-CoA + Acetyl-CoA => 3-Oxododecanoyl-CoA. Decanoyl-CoA + Acetyl-CoA <=> CoA + 3-Oxododecanoyl-CoA (R04742, EC 2.3.1.16). Catalysed by acetyl-CoA acyltransferase 2: Dsim_GD23636; acetyl-CoA acyltransferase: Dsim_GD25003.
Step 18: 3-Oxododecanoyl-CoA <=> (S)-3-Hydroxydodecanoyl-CoA. (S)-3-Hydroxydodecanoyl-CoA + NAD+ <=> 3-Oxododecanoyl-CoA + NADH + H+ (R04741, EC 1.1.1.211). Catalysed by enoyl-CoA hydratase / long-chain 3-hydroxyacyl-CoA dehydrogenase: Dsim_GD22351.
Step 19: (S)-3-Hydroxydodecanoyl-CoA <=> 2-trans-Dodecenoyl-CoA. (S)-3-Hydroxydodecanoyl-CoA <=> 2-trans-Dodecenoyl-CoA + H2O (R04170, EC 4.2.1.17). Catalysed by enoyl-CoA hydratase: Dsim_GD25738; enoyl-CoA hydratase / long-chain 3-hydroxyacyl-CoA dehydrogenase: Dsim_GD22351.
Step 20: 2-trans-Dodecenoyl-CoA => Lauroyl-CoA. Lauroyl-CoA + NADP+ <=> 2-trans-Dodecenoyl-CoA + NADPH + H+ (R03856, EC 1.3.1.38). Catalysed by mitochondrial enoyl-[acyl-carrier protein] reductase / trans-2-enoyl-CoA reductase: Dsim_GD25735.
Step 21: Lauroyl-CoA + Acetyl-CoA => 3-Oxotetradecanoyl-CoA. Lauroyl-CoA + Acetyl-CoA <=> CoA + 3-Oxotetradecanoyl-CoA (R03858, EC 2.3.1.16). Catalysed by acetyl-CoA acyltransferase 2: Dsim_GD23636; acetyl-CoA acyltransferase: Dsim_GD25003.
Step 22: 3-Oxotetradecanoyl-CoA <=> (S)-3-Hydroxytetradecanoyl-CoA. (S)-3-Hydroxytetradecanoyl-CoA + NAD+ <=> 3-Oxotetradecanoyl-CoA + NADH (R04739, EC 1.1.1.211). Catalysed by enoyl-CoA hydratase / long-chain 3-hydroxyacyl-CoA dehydrogenase: Dsim_GD22351.
Step 23: (S)-3-Hydroxytetradecanoyl-CoA <=> trans-Tetradec-2-enoyl-CoA. (S)-3-Hydroxytetradecanoyl-CoA <=> trans-Tetradec-2-enoyl-CoA + H2O (R04740, EC 4.2.1.17). Catalysed by enoyl-CoA hydratase: Dsim_GD25738; enoyl-CoA hydratase / long-chain 3-hydroxyacyl-CoA dehydrogenase: Dsim_GD22351.
Step 24: trans-Tetradec-2-enoyl-CoA => Tetradecanoyl-CoA. Tetradecanoyl-CoA + NADP+ <=> trans-Tetradec-2-enoyl-CoA + NADPH + H+ (R03989, EC 1.3.1.38). Catalysed by mitochondrial enoyl-[acyl-carrier protein] reductase / trans-2-enoyl-CoA reductase: Dsim_GD25735.
Step 25: Tetradecanoyl-CoA + Acetyl-CoA => 3-Oxopalmitoyl-CoA. Tetradecanoyl-CoA + Acetyl-CoA <=> CoA + 3-Oxopalmitoyl-CoA (R03991, EC 2.3.1.16). Catalysed by acetyl-CoA acyltransferase 2: Dsim_GD23636; acetyl-CoA acyltransferase: Dsim_GD25003.
Step 26: 3-Oxopalmitoyl-CoA <=> (S)-3-Hydroxyhexadecanoyl-CoA. (S)-3-Hydroxyhexadecanoyl-CoA + NAD+ <=> 3-Oxopalmitoyl-CoA + NADH + H+ (R04737, EC 1.1.1.211). Catalysed by enoyl-CoA hydratase / long-chain 3-hydroxyacyl-CoA dehydrogenase: Dsim_GD22351.
Step 27: (S)-3-Hydroxyhexadecanoyl-CoA <=> trans-Hexadec-2-enoyl-CoA. (S)-3-Hydroxyhexadecanoyl-CoA <=> trans-Hexadec-2-enoyl-CoA + H2O (R04738, EC 4.2.1.17). Catalysed by enoyl-CoA hydratase: Dsim_GD25738; enoyl-CoA hydratase / long-chain 3-hydroxyacyl-CoA dehydrogenase: Dsim_GD22351.
Step 28: trans-Hexadec-2-enoyl-CoA => Palmitoyl-CoA. Palmitoyl-CoA + NADP+ <=> trans-Hexadec-2-enoyl-CoA + NADPH + H+ (R01278, EC 1.3.1.38). Catalysed by mitochondrial enoyl-[acyl-carrier protein] reductase / trans-2-enoyl-CoA reductase: Dsim_GD25735.

[Further reactions]
  Palmitoyl-CoA => Hexadecanoic acid. Palmitoyl-CoA + H2O <=> CoA + Hexadecanoic acid (R01274, EC 3.1.2.22). Catalysed by palmitoyl-protein thioesterase: Dsim_GD16099 (Dsimw501_GD16099), Dsim_GD23774 (Dsimw501_GD23774).
  Malonyl-CoA + Very-long-chain acyl-CoA => Very-long-chain 3-oxoacyl-CoA. Very-long-chain acyl-CoA + Malonyl-CoA <=> Very-long-chain 3-oxoacyl-CoA + CO2 + CoA (R10825, EC 2.3.1.199). Catalysed by elongation of very long chain fatty acids protein 6: Dsim_GD12451 (Dsimw501_GD12451); elongation of very long chain fatty acids protein 4: Dsim_GD25362 (Dsimw501_GD25362), Dsim_GD25363 (Dsimw501_GD25363), Dsim_GD12826 (Dsimw501_GD12826), Dsim_GD12827 (Dsimw501_GD12827); elongation of very long chain fatty acids protein 7: Dsim_GD20751 (Dsimw501_GD20751), Dsim_GD18652 (Dsimw501_GD18652), Dsim_GD20987 (Dsimw501_GD20987), Dsim_GD18654 (Dsimw501_GD18654), Dsim_GD19443 (Dsimw501_GD19443), Dsim_GD19676 (Dsimw501_GD19676), Dsim_GD18447 (Dsimw501_GD18447), Dsim_GD18449 (Dsimw501_GD18449), Dsim_GD20962 (Dsimw501_GD20962).
  Very-long-chain 3-oxoacyl-CoA => Very-long-chain (3R)-3-hydroxyacyl-CoA. Very-long-chain (3R)-3-hydroxyacyl-CoA + NADP+ <=> Very-long-chain 3-oxoacyl-CoA + NADPH + H+ (R10826, EC 1.1.1.330). Catalysed by 17beta-estradiol 17-dehydrogenase / very-long-chain 3-oxoacyl-CoA reductase: Dsim_GD16868 (Dsimw501_GD16868), Dsim_GD21891 (Dsimw501_GD21891), Dsim_GD21890 (Dsimw501_GD21890), Dsim_GD29058 (Dsimw501_GD29058).
  Very-long-chain (3R)-3-hydroxyacyl-CoA => Very-long-chain trans-2,3-dehydroacyl-CoA. Very-long-chain (3R)-3-hydroxyacyl-CoA <=> Very-long-chain trans-2,3-dehydroacyl-CoA + H2O (R10827, EC 4.2.1.134). Catalysed by very-long-chain (3R)-3-hydroxyacyl-CoA dehydratase: Dsim_GD22144 (Dsimw501_GD22144), Dsim_GD22057 (Dsimw501_GD22057).
  Very-long-chain trans-2,3-dehydroacyl-CoA => Long-chain acyl-CoA. Very-long-chain acyl-CoA + NADP+ <=> Very-long-chain trans-2,3-dehydroacyl-CoA + NADPH + H+ (R10828, EC 1.3.1.93). Catalysed by very-long-chain enoyl-CoA reductase: Dsim_GD13786 (Dsimw501_GD13786).

[Modules complete in this genome]
  Fatty acid elongation in endoplasmic reticulum (M00415)
  Fatty acid elongation in mitochondria (M00085)
